A KEGG organism pathway
Organism: Desulfobacter hydrogenophilus (Prokaryotes > Bacteria > Thermodesulfobacteriota > Desulfobacter)
Projected from a reference pathway through KEGG orthologs, so not all of it need apply to this organism.
Only part of this genome's gene assignments is listed here.

[Reaction sequence 1]
1) Acetyl-CoA <=> Acetyl phosphate. Acetyl-CoA + Orthophosphate <=> CoA + Acetyl phosphate (R00230, EC 2.3.1.8). Catalysed by phosphate acetyltransferase: EYB58_05100, EYB58_17675.
2) Acetyl phosphate <=> Acetate. ATP + Acetate <=> ADP + Acetyl phosphate (R00315, EC 2.7.2.1). Catalysed by acetate kinase: EYB58_02150, EYB58_02155, EYB58_02935.

[Reaction sequence 2 (genes listed for only part of it)]
1) Acetyl-CoA => Pyruvate. 2 Reduced ferredoxin + Acetyl-CoA + CO2 + 2 H+ <=> 2 Oxidized ferredoxin + Pyruvate + CoA (R01196, EC 1.2.7.1, 1.2.7.11). Catalysed by 2-oxoglutarate/2-oxoacid ferredoxin oxidoreductase subunit alpha: EYB58_06305, vorB (EYB58_07325), EYB58_12300, EYB58_14405; 2-oxoglutarate/2-oxoacid ferredoxin oxidoreductase subunit beta: EYB58_06310, EYB58_07330, EYB58_12305, EYB58_14400; pyruvate-ferredoxin/flavodoxin oxidoreductase: nifJ (EYB58_03930). Alternatively: Pyruvate + CoA + Oxidized flavodoxin <=> Acetyl-CoA + CO2 + Reduced flavodoxin (R10866, EC 1.2.8.1). Catalysed by pyruvate-ferredoxin/flavodoxin oxidoreductase: nifJ.
2) Pyruvate => Phosphoenolpyruvate. ATP + Pyruvate + H2O <=> AMP + Phosphoenolpyruvate + Orthophosphate (R00199, EC 2.7.9.2). Catalysed by pyruvate, water dikinase: EYB58_02300, EYB58_03935. Alternatively: ATP + Pyruvate + Orthophosphate <=> AMP + Phosphoenolpyruvate + Diphosphate (R00206, EC 2.7.9.1). Catalysed by pyruvate, orthophosphate dikinase: EYB58_16755.
3) Phosphoenolpyruvate => Oxaloacetate. Orthophosphate + Oxaloacetate <=> H2O + Phosphoenolpyruvate + CO2 (R00345, EC 4.1.1.31). Catalysed by phosphoenolpyruvate carboxylase: EYB58_20550.
- Alternative to steps 2-3: Pyruvate => Oxaloacetate. ATP + Pyruvate + HCO3- <=> ADP + Orthophosphate + Oxaloacetate (R00344, EC 6.4.1.1). Catalysed by pyruvate carboxylase: EYB58_06335, EYB58_15610; pyruvate carboxylase subunit B: EYB58_20800.
4) Oxaloacetate => (S)-Malate. Reaction R00342.
5) (S)-Malate <=> Fumarate. (S)-Malate <=> Fumarate + H2O (R01082, EC 4.2.1.2). Catalysed by fumarate hydratase, class I: EYB58_08410; fumarate hydratase, class II: fumC (EYB58_05990).
6) Fumarate <=> Succinate. Quinone + Succinate <=> Hydroquinone + Fumarate (R02164, EC 1.3.5.1). Catalysed by succinate dehydrogenase flavoprotein subunit: EYB58_08400; succinate dehydrogenase flavoprotein subunit: EYB58_13925; succinate dehydrogenase iron-sulfur subunit: EYB58_13930; succinate dehydrogenase cytochrome b subunit: EYB58_13920; succinate dehydrogenase iron-sulfur subunit: EYB58_08405; succinate dehydrogenase subunit C: EYB58_08395.
7) Succinate => Succinyl-CoA. ATP + Succinate + CoA <=> ADP + Orthophosphate + Succinyl-CoA (R00405, EC 6.2.1.5). Catalysed by succinyl-CoA synthetase alpha subunit: sucD (EYB58_08050); succinyl-CoA synthetase beta subunit: EYB58_08045.
8) Succinyl-CoA => 2-Oxoglutarate. 2 Reduced ferredoxin + Succinyl-CoA + CO2 + 2 H+ <=> 2 Oxidized ferredoxin + 2-Oxoglutarate + CoA (R01197, EC 1.2.7.11, 1.2.7.3). Catalysed by 2-oxoglutarate/2-oxoacid ferredoxin oxidoreductase subunit alpha: EYB58_06305, vorB, EYB58_12300, EYB58_14405; 2-oxoglutarate/2-oxoacid ferredoxin oxidoreductase subunit beta: EYB58_06310, EYB58_07330, EYB58_12305, EYB58_14400; 2-oxoglutarate ferredoxin oxidoreductase subunit delta: EYB58_06300, EYB58_07320; 2-oxoglutarate ferredoxin oxidoreductase subunit gamma: EYB58_06315, EYB58_07335.
9) 2-Oxoglutarate => Isocitrate. Isocitrate + NADP+ <=> 2-Oxoglutarate + CO2 + NADPH + H+ (R00267, EC 1.1.1.42). Catalysed by isocitrate dehydrogenase: EYB58_06360.
10) Isocitrate => cis-Aconitate. Isocitrate <=> cis-Aconitate + H2O (R01900, EC 4.2.1.3). Catalysed by aconitate hydratase A / 2-methylisocitrate dehydratase: acnA (EYB58_05965).
11) cis-Aconitate => Citrate. Citrate <=> cis-Aconitate + H2O (R01325, EC 4.2.1.3). Catalysed by aconitate hydratase A / 2-methylisocitrate dehydratase: acnA.
12) Citrate => (3S)-Citryl-CoA. Reaction R01322.
13) (3S)-Citryl-CoA => Oxaloacetate + Acetyl-CoA. Reaction R00354.

[Further reactions]
- L-Malyl-CoA <=> Acetyl-CoA + Glyoxylate (R00473, EC 4.1.3.24). Catalysed by malyl-CoA/(S)-citramalyl-CoA lyase: EYB58_06030.
- Propanoyl-CoA => L-erythro-3-Methylmalyl-CoA. Propanoyl-CoA + Glyoxylate <=> L-erythro-3-Methylmalyl-CoA (R00934, EC 4.1.3.24). Catalysed by malyl-CoA/(S)-citramalyl-CoA lyase: EYB58_06030.
- (3S)-Citramalyl-CoA <=> Acetyl-CoA + Pyruvate (R00237, EC 4.1.3.25). Catalysed by malyl-CoA/(S)-citramalyl-CoA lyase: EYB58_06030.
- 4-Hydroxybutanoic acid => 4-Hydroxybutyryl-CoA. 4-Hydroxybutanoic acid + ATP + CoA <=> 4-Hydroxybutyryl-CoA + AMP + Diphosphate (R09279, EC 6.2.1.40). Catalysed by 4-hydroxybutyrate---CoA ligase (AMP-forming): EYB58_08555, EYB58_21465.
- Acetoacetyl-CoA => Acetyl-CoA. 2 Acetyl-CoA <=> CoA + Acetoacetyl-CoA (R00238, EC 2.3.1.9). Catalysed by acetyl-CoA C-acetyltransferase: EYB58_03640, EYB58_04425, EYB58_07500, EYB58_08925.
- Formate + Tetrahydrofolate => 10-Formyltetrahydrofolate. Tetrahydrofolate + Formate + ATP <=> ADP + Orthophosphate + 10-Formyltetrahydrofolate (R00943, EC 6.3.4.3). Catalysed by formate--tetrahydrofolate ligase: EYB58_11080.
- 10-Formyltetrahydrofolate => 5,10-Methenyltetrahydrofolate. 5,10-Methenyltetrahydrofolate + H2O <=> 10-Formyltetrahydrofolate + H+ (R01655, EC 3.5.4.9). Catalysed by methylenetetrahydrofolate dehydrogenase (NADP+) / methenyltetrahydrofolate cyclohydrolase: folD (EYB58_11085).
- 5,10-Methenyltetrahydrofolate => 5,10-Methylenetetrahydrofolate. 5,10-Methylenetetrahydrofolate + NADP+ <=> 5,10-Methenyltetrahydrofolate + NADPH (R01220, EC 1.5.1.5). Catalysed by methylenetetrahydrofolate dehydrogenase (NADP+) / methenyltetrahydrofolate cyclohydrolase: folD.
- 5,10-Methylenetetrahydrofolate => 5-Methyltetrahydrofolate. 5-Methyltetrahydrofolate + NAD+ <=> 5,10-Methylenetetrahydrofolate + NADH + H+ (R07168, EC 1.5.1.54). Catalysed by methylenetetrahydrofolate reductase (NADH): EYB58_02090, EYB58_15290.
- Acetate => Acetyl-CoA. ATP + Acetate + CoA <=> AMP + Diphosphate + Acetyl-CoA (R00235, EC 6.2.1.1). Catalysed by acetyl-CoA synthetase: acs (EYB58_02915), EYB58_07700.

This pathway is Carbon fixation pathways in prokaryotes - Desulfobacter hydrogenophilus.
KEGG pathway dhg00720
Class: Metabolism > Energy metabolism

[Modules complete in this genome]
- Phosphate acetyltransferase-acetate kinase pathway, acetyl-CoA => acetate (M00579)
